Organism: Triticum dicoccoides
Source: MapMan bin assignment (PLAZA 5.0)

Genes assigned to this bin (2):
- LOC119367373 (protein disulfide isomerase-like 2-1)
- LOC119326799 (protein disulfide isomerase-like 2-1)

MapMan bin: Protein modification > cysteine disulfide formation > endoplasmic reticulum > protein disulfide isomerase (PDI-S)
Identifier: 18.12.1.6
Parent bin: Protein modification > cysteine disulfide formation > endoplasmic reticulum
